Organism: Caloranaerobacter azorensis DSM 13643. Proteins placed by automatic annotation (unreviewed entries).

Sub-pathway: phosphatidylglycerol from CDP-diacylglycerol
Step 1 of 2: CDP-diacylglycerol--glycerol-3-phosphate 1-phosphatidyltransferase (EC 2.7.8.5). Genes: SAMN02745135_00131 (A0A1M5RAW3), SAMN02745135_02569 (A0A1M5WNE9)
  a CDP-1,2-diacyl-sn-glycerol + sn-glycerol 3-phosphate = a 1,2-diacyl-sn-glycero-3-phospho-(1'-sn-glycero-3'-phosphate) + CMP + H(+) [RHEA:12593]

Pathway: phosphatidylglycerol biosynthesis (phospholipid metabolism) in Caloranaerobacter azorensis DSM 13643.
